UMP biosynthesis via salvage pathway in Brevibacterium antiquum

Class: Pyrimidine metabolism. Proteins placed by automatic annotation (unreviewed entries).

Sub-pathway: UMP from uridine
Step 1 of 1: uridine/cytidine kinase (EC 2.7.1.48). Genes: BANT10_00939 (A0A2H1IIM0)
  uridine + ATP = UMP + ADP + H(+) [RHEA:16825]
  cytidine + ATP = CMP + ADP + H(+) [RHEA:24674]

Not placed at a step:
Other members. Genes: BANT10_00956 (A0A2H1IJ73)
